Pyruvate metabolism in Dechloromonas aromatica RCB
Subsystem of EMBL GEMs Dechloromonas aromatica RCB, a genome-scale metabolic model of Dechloromonas aromatica RCB. It holds 11 reactions and 17 genes.
The model file names no subsystems; reactions are grouped by the subsystem or pathway that their identifiers have in BiGG, VMH, KEGG or MetaCyc, so a group may be only a fragment of its pathway.

1. Acetate kinase (ACKr), EC 2.7.2.15
   Acetate + ATP ⇌ Acetyl phosphate + ADP  (cytosol)
   Genes: WP_011286739.1 or WP_011287844.1 or WP_011288649.1 or WP_011289277.1

2. Phosphotransacetylase (PTAr), EC 2.3.1.8
   Acetyl-CoA + Phosphate ⇌ Acetyl phosphate + CoA  (cytosol)
   Genes: WP_011286740.1

3. Acetyl-CoA synthetase (ACS), EC 6.2.1.1
   Acetate + ATP + CoA → Acetyl-CoA + AMP + Diphosphate  (cytosol)
   Genes: WP_011285946.1 or WP_011287385.1 or WP_011288436.1

4. Acetaldehyde dehydrogenase (acetylating) (ACALD), EC 1.2.1.10
   Acetaldehyde + CoA + NAD+ ⇌ Acetyl-CoA + H+ + NADH  (cytosol)
   Genes: WP_011288965.1 or WP_011289508.1

5. Succinyl-CoA:acetate CoA transferase (SUCOAACTr), EC 2.8.3.18
   Acetate + Succinyl-CoA ⇌ Acetyl-CoA + Succinate  (cytosol)
   Genes: WP_011288535.1

6. Aldose reductase (acetol) (ALR3)
   Acetol + H+ + NADPH → (S)-Propane-1,2-diol + NADP+  (cytosol)

7. Pyruvate formate lyase (PFL), EC 2.3.1.54
   CoA + Pyruvate → Acetyl-CoA + Formate  (cytosol)
   Genes: WP_011287841.1 or (WP_011287841.1 and WP_011287842.1)

8. Pyruvate flavodoxin oxidoreductase (PFOR), EC 1.2.7.-, 1.2.7.1
   CoA + H+ + Pyruvate + Flavodoxin (oxidized) - obsolete → Acetyl-CoA + CO2 + Flavodoxin (reduced) - obsolete  (cytosol)
   Genes: WP_011287241.1 and WP_011288568.1

9. Pyruvate synthase (POR5)
   CoA + 2 Flavodoxin semi oxidized + Pyruvate → Acetyl-CoA + CO2 + 2 Flavodoxin reduced + H+  (cytosol)
   Genes: WP_011288568.1 or (WP_011287241.1 and WP_011288568.1)

10. Alcohol dehydrogenase  reverse rxn  acetaldehyde   ethanol (ALCD2ir), EC 1.1.1.71
   Acetaldehyde + H+ + NADH → Ethanol + NAD+  (cytosol)
   Genes: WP_011286967.1

11. Alcohol dehydrogenase (ethanol) (ALCD2x), EC 1.1.1.71
   Ethanol + NAD+ ⇌ Acetaldehyde + H+ + NADH  (cytosol)
   Genes: WP_011286127.1 or WP_011286967.1